Pyrimidine degradation in Klebsiella pneumoniae sub pneumoniae MGH 78578 ATCC 700721

Genome GCF_000016305.1 (Gammaproteobacteria); 7 of 7 orthologous groups present.

- SsuD, Pyrimidine monooxygenase RutA (COG2141; EC 1.14.99.46): KPN_RS05220 (WP_002898293.1, 381 aa), KPN_RS05560 (WP_004179293.1, 363 aa), KPN_RS10010 (WP_004176005.1, 328 aa), KPN_RS10235 (WP_004151219.1, 335 aa), KPN_RS16855 (WP_002915313.1, 468 aa), KPN_RS16865 (WP_015958896.1, 390 aa), KPN_RS19330 (WP_002918234.1, 335 aa)
  (1) uracil + FMNH2 + NADH + O2 = (Z)-3-ureidoacrylate + FMN + NAD(+) + H2O + H(+). (2) thymine + FMNH2 + NADH + O2 = (Z)-2-methylureidoacrylate + FMN + NAD(+) + H2O + H(+)
- PncA, Ureidoacrylate amidohydrolase (COG1335; EC 3.5.1.110): KPN_RS01710 (WP_072143249.1, 170 aa), KPN_RS01850 (WP_002890357.1, 213 aa), KPN_RS05555 (WP_009308386.1, 236 aa), KPN_RS05620 (WP_002898927.1, 225 aa), KPN_RS06430 (WP_004892853.1, 213 aa), KPN_RS09595 (WP_015958445.1, 169 aa), KPN_RS12840 (WP_015958657.1, 188 aa)
  (1) (Z)-3-ureidoacrylate + H2O + H(+) = (Z)-3-aminoacrylate + NH4(+) + CO2. (2) (Z)-2-methylureidoacrylate + H2O + H(+) = (Z)-2-methylaminoacrylate + NH4(+) + CO2
- RidA, Enamine deaminase RidA (COG0251; EC 3.5.99.10): KPN_RS01465 (WP_021464581.1, 120 aa), KPN_RS05550 (WP_002898877.1, 130 aa), KPN_RS10970 (WP_002908128.1, 159 aa), KPN_RS11710 (WP_004143154.1, 117 aa), KPN_RS23770 (WP_004178266.1, 126 aa), KPN_RS25870 (WP_004222482.1, 130 aa)
  (1) 2-iminobutanoate + H2O = 2-oxobutanoate + NH4(+). (2) 2-iminopropanoate + H2O = pyruvate + NH4(+)
- NfnB, Malonic semialdehyde reductase (COG0778; EC 1.1.1.298): KPN_RS02990 (WP_004176973.1, 217 aa), KPN_RS04760 (WP_012068493.1, 240 aa), KPN_RS05540 (WP_004141442.1, 196 aa), KPN_RS06445 (WP_004176531.1, 183 aa)
  3-hydroxypropanoate + NADP(+) = 3-oxopropanoate + NADPH + H(+)
- YdfG, 3-hydroxy acid dehydrogenase (COG4221; 1.1.1.298;EC 1.1.1.381): KPN_RS03115 (WP_004176941.1, 254 aa), KPN_RS08530 (WP_002903733.1, 249 aa), KPN_RS10800 (WP_032420291.1, 250 aa), KPN_RS13690 (WP_004180592.1, 249 aa)
  3-hydroxypropanoate + NADP(+) = 3-oxopropanoate + NADPH + H(+); L-allo-threonine + NADP(+) = aminoacetone + CO2 + NADPH
- RutF, NADH-flavin reductase (COG1853; EC 1.5.1.42): KPN_RS04505 (WP_012068482.1, 204 aa), KPN_RS05535 (WP_004176611.1, 164 aa), KPN_RS15905 (WP_015958842.1, 190 aa)
  FMNH2 + NAD(+) = FMN + NADH + 2 H(+)
- UraA, Xanthine/uracil permease (COG2233): KPN_RS05530 (WP_012068538.1, 440 aa), KPN_RS08950 (WP_004176204.1, 459 aa), KPN_RS15130 (WP_015958792.1, 428 aa), KPN_RS21650 (WP_015959144.1, 463 aa)
